ecMitoYeast (mitoYeast-GEM): Mannose type O-glycan biosynthesis
Organism: Saccharomyces cerevisiae S288C
5 reactions and 5 genes.

1. dolichyl-phosphate-mannose--protein mannosyltransferase (arm)
   dolichyl D-mannosyl phosphate → pmet_r_0362  (endoplasmic reticulum)
   Genes: (PMT2 and PMT1) or PMT5 or PMT4 or PMT3

2. dolichyl-phosphate-mannose--protein mannosyltransferase (No1)
   0.05176 holo_prot_P31382 [cytoplasm] + 0.05176 holo_prot_P33775 [cytoplasm] + pmet_r_0362 [endoplasmic reticulum] → dolichyl phosphate [endoplasmic reticulum] + H+ [endoplasmic reticulum] + mannan [endoplasmic reticulum]
   Genes: PMT2 and PMT1

3. dolichyl-phosphate-mannose--protein mannosyltransferase (No2)
   3.91788e-06 holo_prot_P52867 [cytoplasm] + pmet_r_0362 [endoplasmic reticulum] → dolichyl phosphate [endoplasmic reticulum] + H+ [endoplasmic reticulum] + mannan [endoplasmic reticulum]
   Genes: PMT5

4. dolichyl-phosphate-mannose--protein mannosyltransferase (No3)
   0.05176 holo_prot_P46971 [cytoplasm] + pmet_r_0362 [endoplasmic reticulum] → dolichyl phosphate [endoplasmic reticulum] + H+ [endoplasmic reticulum] + mannan [endoplasmic reticulum]
   Genes: PMT4

5. dolichyl-phosphate-mannose--protein mannosyltransferase (No4)
   0.05176 holo_prot_P47190 [cytoplasm] + pmet_r_0362 [endoplasmic reticulum] → dolichyl phosphate [endoplasmic reticulum] + H+ [endoplasmic reticulum] + mannan [endoplasmic reticulum]
   Genes: PMT3

Genes: PMT2, PMT1, PMT5, PMT4, PMT3